Pathway: Benzoate degradation - Aeromonas salmonicida subsp. salmonicida A449
KEGG pathway asa00362
Organism: Aeromonas salmonicida subsp. salmonicida A449 (Prokaryotes > Bacteria > other Gammaproteobacteria > Aeromonas)
Genes are placed on KEGG's reference pathway by orthology. The organism may not use every step.
Class: Metabolism > Xenobiotics biodegradation and metabolism

Reactions
* Cyclohexane-1-carboxylate => trans-4-Hydroxycyclohexanecarboxylate. Cyclohexane-1-carboxylate + 2 Reduced ferredoxin + Oxygen + 2 H+ <=> trans-4-Hydroxycyclohexanecarboxylate + 2 Oxidized ferredoxin + H2O (R13327, EC 1.14.15.40). Catalysed by ferredoxin, 2Fe-2S: fdx (ASA_2606).
* 3-Oxoadipyl-CoA => Succinyl-CoA + Acetyl-CoA. Succinyl-CoA + Acetyl-CoA <=> CoA + 3-Oxoadipyl-CoA (R00829, EC 2.3.1.16). Catalysed by acetyl-CoA acyltransferase: fadI (ASA_2146), fadA (ASA_4251).
* 2-Carboxy-2,5-dihydro-5-oxofuran-2-acetate <=> 2-Oxo-2,3-dihydrofuran-5-acetate. 2-Carboxy-2,5-dihydro-5-oxofuran-2-acetate <=> 2-Oxo-2,3-dihydrofuran-5-acetate + CO2 (R03470, EC 4.1.1.44). Catalysed by 4-carboxymuconolactone decarboxylase: ASA_0584.
* 3-Hydroxypimeloyl-CoA => 3-Oxopimeloyl-CoA. 3-Hydroxypimeloyl-CoA + NAD+ <=> 3-Oxopimeloyl-CoA + NADH + H+ (R05305, EC 1.1.1.35). Catalysed by 3-hydroxyacyl-CoA dehydrogenase / enoyl-CoA hydratase / 3-hydroxybutyryl-CoA epimerase: fadJ (ASA_2145); 3-hydroxyacyl-CoA dehydrogenase / enoyl-CoA hydratase / 3-hydroxybutyryl-CoA epimerase / enoyl-CoA isomerase: fadB (ASA_4250).
* 3-Oxopimeloyl-CoA => Glutaryl-CoA. 3-Oxopimeloyl-CoA + CoA <=> Glutaryl-CoA + Acetyl-CoA (R05586, EC 2.3.1.16). Catalysed by acetyl-CoA acyltransferase: fadI, fadA.
* Crotonoyl-CoA => (S)-3-Hydroxybutanoyl-CoA. (S)-3-Hydroxybutanoyl-CoA <=> Crotonoyl-CoA + H2O (R03026, EC 4.2.1.17). Catalysed by 3-hydroxyacyl-CoA dehydrogenase / enoyl-CoA hydratase / 3-hydroxybutyryl-CoA epimerase: fadJ; 3-hydroxyacyl-CoA dehydrogenase / enoyl-CoA hydratase / 3-hydroxybutyryl-CoA epimerase / enoyl-CoA isomerase: fadB.
* Acetoacetyl-CoA => Acetyl-CoA. 2 Acetyl-CoA <=> CoA + Acetoacetyl-CoA (R00238, EC 2.3.1.16, 2.3.1.9). Catalysed by acetyl-CoA C-acetyltransferase: atoB (ASA_2159); acetyl-CoA acyltransferase: fadI, fadA.
